UMP biosynthesis via de novo pathway in Sphaerisporangium krabiense

Class: Pyrimidine metabolism. Proteins placed by automatic annotation (unreviewed entries).

Sub-pathway: (S)-dihydroorotate from bicarbonate
Step 1 of 3: carbamoyl-phosphate synthase (glutamine-hydrolyzing) (EC 6.3.5.5); glutaminase (EC 3.5.1.2). Genes: carA (BJ981_004931, A0A7W8Z853)
  hydrogencarbonate + L-glutamine + 2 ATP + H2O = carbamoyl phosphate + L-glutamate + 2 ADP + phosphate + 2 H(+) [RHEA:18633]
  L-glutamine + H2O = L-glutamate + NH4(+) [RHEA:15889]
Step 1 of 3: carbamoyl-phosphate synthase (glutamine-hydrolyzing) (EC 6.3.5.5); carbamoyl-phosphate synthase (ammonia) (EC 6.3.4.16). Genes: carB (BJ981_004932, A0A7W8Z8W6)
  hydrogencarbonate + L-glutamine + 2 ATP + H2O = carbamoyl phosphate + L-glutamate + 2 ADP + phosphate + 2 H(+) [RHEA:18633]
  hydrogencarbonate + NH4(+) + 2 ATP = carbamoyl phosphate + 2 ADP + phosphate + 2 H(+) [RHEA:18029]
Step 2 of 3: aspartate carbamoyltransferase (EC 2.1.3.2). Genes: pyrB (BJ981_004929, A0A7W9DTB7)
  carbamoyl phosphate + L-aspartate = N-carbamoyl-L-aspartate + phosphate + H(+) [RHEA:20013]
Step 3 of 3: dihydroorotase (EC 3.5.2.3). Genes: pyrC (BJ981_004930, A0A7W8Z8C6)
  (S)-dihydroorotate + H2O = N-carbamoyl-L-aspartate + H(+) [RHEA:24296]

Sub-pathway: orotate from (S)-dihydroorotate (quinone route)
Step 1 of 1: dihydroorotate dehydrogenase (quinone) (EC 1.3.5.2). Genes: pyrD (BJ981_002642, A0A7W8Z3S7)
  (S)-dihydroorotate + a quinone = orotate + a quinol [RHEA:30187]

Sub-pathway: UMP from orotate
Step 1 of 2: orotate phosphoribosyltransferase (EC 2.4.2.10). Genes: pyrE (BJ981_001385, A0A7W9DNQ6)
  orotidine 5'-phosphate + diphosphate = orotate + 5-phospho-alpha-D-ribose 1-diphosphate [RHEA:10380]
Step 2 of 2: orotidine-5'-phosphate decarboxylase (EC 4.1.1.23). Genes: pyrF (BJ981_004935, A0A7W8Z871)
  orotidine 5'-phosphate + H(+) = UMP + CO2 [RHEA:11596]

Not placed at a step:
Member. Genes: pyrD (BJ981_004934, A0A7W8Z8E3)
  (S)-dihydroorotate + A = orotate + AH2 [RHEA:18073]
